Organism: Capsicum annuum
Source: MapMan bin assignment (PLAZA 5.0)

Genes assigned to this bin (3):
- CAN.G644.35
- CAN.G824.24
- CAN.G1099.3

MapMan bin: Chromatin organisation > post-translational histone modification > histone deacetylation > HD2 histone deacetylase
Identifier: 12.3.2.2
Parent bin: Chromatin organisation > post-translational histone modification > histone deacetylation
